Pathway: Cysteine and methionine metabolism - Shewanella sedimentimangrovi
KEGG pathway ssem00270
Organism: Shewanella sedimentimangrovi (Prokaryotes > Bacteria > other Gammaproteobacteria > Shewanella)
Derived from the reference map by orthology, which does not show that the pathway is active here.
Class: Metabolism > Amino acid metabolism

Cysteine and methionine are sulfur-containing amino acids. Cysteine is synthesized from serine through different pathways in different organism groups. In bacteria and plants, cysteine is converted from serine (via acetylserine) by transfer of hydrogen sulfide. In animals, methionine-derived homocysteine is used as sulfur source and its condensation product with serine (cystathionine) is converted to cysteine. Cysteine is metabolized to pyruvate in multiple routes. Methionine is an essential amino acid, which animals cannot synthesize. In bacteria and plants, methionine is synthesized from aspartate. S-Adenosylmethionine (SAM), synthesized from methionine and ATP, is a methyl group donor in many important transfer reactions including DNA methylation for regulation of gene expression. SAM may also be used to regenerate methionine in the methionine salvage pathway.

## Methionine biosynthesis, aspartate => homoserine => methionine (module M00017, complete in this genome)
Step 1: L-Aspartate => 4-Phospho-L-aspartate. ATP + L-Aspartate <=> ADP + 4-Phospho-L-aspartate (R00480, EC 2.7.2.4). Catalysed by aspartate kinase: lysC (JYB85_02680), JYB85_12965; bifunctional aspartokinase / homoserine dehydrogenase 1: thrA (JYB85_04305); bifunctional aspartokinase / homoserine dehydrogenase 2: JYB85_16135.
Step 2: 4-Phospho-L-aspartate => L-Aspartate 4-semialdehyde. L-Aspartate 4-semialdehyde + Orthophosphate + NADP+ <=> 4-Phospho-L-aspartate + NADPH + H+ (R02291, EC 1.2.1.11). Catalysed by aspartate-semialdehyde dehydrogenase: JYB85_11310.
Step 3: L-Aspartate 4-semialdehyde <=> L-Homoserine. L-Homoserine + NAD+ <=> L-Aspartate 4-semialdehyde + NADH + H+ (R01773, EC 1.1.1.3). Catalysed by bifunctional aspartokinase / homoserine dehydrogenase 1: thrA; bifunctional aspartokinase / homoserine dehydrogenase 2: JYB85_16135. Alternatively: L-Homoserine + NADP+ <=> L-Aspartate 4-semialdehyde + NADPH + H+ (R01775, EC 1.1.1.3). Catalysed by bifunctional aspartokinase / homoserine dehydrogenase 1: thrA; bifunctional aspartokinase / homoserine dehydrogenase 2: JYB85_16135.
Step 4: L-Homoserine <=> O-Succinyl-L-homoserine. Succinyl-CoA + L-Homoserine <=> CoA + O-Succinyl-L-homoserine (R01777, EC 2.3.1.46). Catalysed by homoserine O-succinyltransferase/O-acetyltransferase: metA (JYB85_05940).
Step 5: O-Succinyl-L-homoserine => L-Cystathionine. O-Succinyl-L-homoserine + L-Cysteine <=> L-Cystathionine + Succinate (R03260, EC 2.5.1.48). Catalysed by cystathionine gamma-synthase: metB (JYB85_16140).
Step 6: From the product of step 3: L-Homoserine => O-Phospho-L-homoserine. ATP + L-Homoserine <=> ADP + O-Phospho-L-homoserine (R01771, EC 2.7.1.39). Catalysed by homoserine kinase: thrB (JYB85_04310).
Step 7: O-Phospho-L-homoserine => L-Cystathionine. Reaction R13363. No gene is listed for this step.
Step 8: L-Cystathionine => L-Homocysteine. L-Cystathionine + H2O <=> L-Homocysteine + Ammonia + Pyruvate (R01286, EC 4.4.1.13). Catalysed by cysteine-S-conjugate beta-lyase: JYB85_07710.
Step 9: L-Homocysteine => L-Methionine. 5-Methyltetrahydrofolate + L-Homocysteine <=> Tetrahydrofolate + L-Methionine (R00946, EC 2.1.1.13). Catalysed by 5-methyltetrahydrofolate--homocysteine methyltransferase: metH (JYB85_14410). Alternatively: 5-Methyltetrahydropteroyltri-L-glutamate + L-Homocysteine <=> Tetrahydropteroyltri-L-glutamate + L-Methionine (R04405, EC 2.1.1.14). Catalysed by 5-methyltetrahydropteroyltriglutamate--homocysteine methyltransferase: metE (JYB85_13830).

## Cysteine biosynthesis, serine => cysteine (module M00021, complete in this genome)
Step 1: L-Serine <=> O-Acetyl-L-serine. L-Serine + Acetyl-CoA <=> O-Acetyl-L-serine + CoA (R00586, EC 2.3.1.30). Catalysed by serine O-acetyltransferase: cysE (JYB85_06885).
Step 2: O-Acetyl-L-serine + Hydrogen sulfide => L-Cysteine. O-Acetyl-L-serine + Hydrogen sulfide <=> L-Cysteine + Acetate (R00897, EC 2.5.1.47). Catalysed by cysteine synthase: JYB85_08700, cysK (JYB85_11020).

## Methionine salvage pathway (module M00034, partly present)
Step 1: L-Methionine => S-Adenosyl-L-methionine. Orthophosphate + Diphosphate + S-Adenosyl-L-methionine <=> ATP + L-Methionine + H2O (R00177, EC 2.5.1.6). Catalysed by S-adenosylmethionine synthetase: JYB85_13990.
Step 2: S-Adenosyl-L-methionine => S-Adenosylmethioninamine. S-Adenosyl-L-methionine + H+ <=> S-Adenosylmethioninamine + CO2 (R00178, EC 4.1.1.50). Catalysed by S-adenosylmethionine decarboxylase: JYB85_07935.
Step 3: S-Adenosylmethioninamine => 5'-Methylthioadenosine. S-Adenosylmethioninamine + Putrescine <=> 5'-Methylthioadenosine + Spermidine (R01920, EC 2.5.1.16). Catalysed by spermidine synthase: JYB85_03835, speE (JYB85_07925).
Step 4: 5'-Methylthioadenosine => 5-Methylthio-D-ribose. 5'-Methylthioadenosine + H2O <=> Adenine + 5-Methylthio-D-ribose (R01401, EC 3.2.2.9). Catalysed by adenosylhomocysteine nucleosidase: JYB85_04060.
Step 5: 5-Methylthio-D-ribose => S-Methyl-5-thio-D-ribose 1-phosphate. Reaction R04143. No gene is listed for this step.
* Alternative to steps 4-5: 5'-Methylthioadenosine => S-Methyl-5-thio-D-ribose 1-phosphate. 5'-Methylthioadenosine + Orthophosphate <=> Adenine + S-Methyl-5-thio-D-ribose 1-phosphate (R01402, EC 2.4.2.28). Catalysed by purine-nucleoside/S-methyl-5'-thioadenosine phosphorylase / adenosine deaminase: pgeF (JYB85_13660).
Step 6: S-Methyl-5-thio-D-ribose 1-phosphate => S-Methyl-5-thio-D-ribulose 1-phosphate. Reaction R04420. No gene is listed for this step.
Step 7: S-Methyl-5-thio-D-ribulose 1-phosphate => 2,3-Diketo-5-methylthiopentyl-1-phosphate. Reaction R07392. No gene is listed for this step.
Step 8: 2,3-Diketo-5-methylthiopentyl-1-phosphate => 2-Hydroxy-3-keto-5-methylthiopentenyl-1-phosphate. Reaction R07393. No gene is listed for this step.
Step 9: 2-Hydroxy-3-keto-5-methylthiopentenyl-1-phosphate => 1,2-Dihydroxy-5-(methylthio)pent-1-en-3-one. Reaction R07394. No gene is listed for this step.
* Alternative to steps 8-9: 2,3-Diketo-5-methylthiopentyl-1-phosphate => 1,2-Dihydroxy-5-(methylthio)pent-1-en-3-one. 2,3-Diketo-5-methylthiopentyl-1-phosphate + H2O <=> 1,2-Dihydroxy-5-(methylthio)pent-1-en-3-one + Orthophosphate (R07395, EC 3.1.3.77). Catalysed by enolase-phosphatase E1: mtnC (JYB85_00340).
Step 10: 1,2-Dihydroxy-5-(methylthio)pent-1-en-3-one => 4-Methylthio-2-oxobutanoic acid. Reaction R07364. No gene is listed for this step.
Step 11: 4-Methylthio-2-oxobutanoic acid => L-Methionine. 4-Methylthio-2-oxobutanoic acid + L-Glutamate <=> L-Methionine + 2-Oxoglutarate (R07396, EC 2.6.1.57). Catalysed by aromatic-amino-acid transaminase: JYB85_08820.

## Cysteine biosynthesis, methionine => cysteine (module M00609, partly present)
Step 1: L-Methionine => S-Adenosyl-L-methionine. Reaction R00177 (JYB85_13990), as in step 1 of module M00034.
Step 2: S-Adenosyl-L-methionine => S-Adenosyl-L-homocysteine. Reaction R10404. No gene is listed for this step.
Step 3: S-Adenosyl-L-homocysteine => S-Ribosyl-L-homocysteine. S-Adenosyl-L-homocysteine + H2O <=> S-Ribosyl-L-homocysteine + Adenine (R00194, EC 3.2.2.9). Catalysed by adenosylhomocysteine nucleosidase: JYB85_04060.
Step 4: S-Ribosyl-L-homocysteine => L-Homocysteine. S-Ribosyl-L-homocysteine <=> (S)-4,5-Dihydroxypentane-2,3-dione + L-Homocysteine (R01291, EC 4.4.1.21). Catalysed by S-ribosylhomocysteine lyase: luxS (JYB85_13290).
Step 5: L-Homocysteine => L-Cystathionine. Reaction R10305. No gene is listed for this step.
Step 6: L-Cystathionine <=> L-Cysteine. Reaction R01001. No gene is listed for this step.

## Further reactions
* L-Methionine => Methanethiol. L-Methionine + H2O <=> Methanethiol + Ammonia + 2-Oxobutanoate (R00654, EC 4.4.1.11). Catalysed by methionine-gamma-lyase: megL (JYB85_06650).
* L-Homoserine => O-Acetyl-L-homoserine. Acetyl-CoA + L-Homoserine <=> CoA + O-Acetyl-L-homoserine (R01776, EC 2.3.1.31). Catalysed by homoserine O-succinyltransferase/O-acetyltransferase: metA.
* O-Acetyl-L-homoserine => L-Homocysteine. O-Acetyl-L-homoserine + Thiosulfate + Thioredoxin + H+ <=> L-Homocysteine + Sulfite + Thioredoxin disulfide + Acetate (R02026). Catalysed by cystathionine gamma-synthase: metB.
* O-Acetyl-L-homoserine => L-Cystathionine. O-Acetyl-L-homoserine + L-Cysteine <=> L-Cystathionine + Acetate (R03217, EC 2.5.1.48). Catalysed by cystathionine gamma-synthase: metB.
* O-Succinyl-L-homoserine => 2-Oxobutanoate. O-Succinyl-L-homoserine + H2O <=> 2-Oxobutanoate + Succinate + Ammonia (R00999, EC 2.5.1.48). Catalysed by cystathionine gamma-synthase: metB.
* 2-Oxobutanoate <=> (S)-2-Aminobutanoate. (S)-2-Aminobutanoate + 2-Oxoglutarate <=> 2-Oxobutanoate + L-Glutamate (R10991, EC 2.6.1.42). Catalysed by branched-chain amino acid aminotransferase: JYB85_17260.
* (S)-2-Aminobutanoate => gamma-L-Glutamyl-L-2-aminobutyrate. ATP + L-Glutamate + (S)-2-Aminobutanoate <=> ADP + Orthophosphate + gamma-L-Glutamyl-L-2-aminobutyrate (R10993, EC 6.3.2.2). Catalysed by glutamate---cysteine ligase: JYB85_12880.
* gamma-L-Glutamyl-L-2-aminobutyrate => Ophthalmate. ATP + gamma-L-Glutamyl-L-2-aminobutyrate + Glycine <=> ADP + Orthophosphate + Ophthalmate (R10994, EC 6.3.2.3). Catalysed by glutathione synthase: gshB (JYB85_02570), JYB85_00385.
* O-Succinyl-L-homoserine => L-Homocysteine. O-Succinyl-L-homoserine + Hydrogen sulfide <=> L-Homocysteine + Succinate (R01288, EC 2.5.1.48). Catalysed by cystathionine gamma-synthase: metB.
* L-Cysteine <=> Pyruvate. L-Cysteine + H2O <=> Hydrogen sulfide + Pyruvate + Ammonia (R00782, EC 4.4.1.13). Catalysed by cysteine-S-conjugate beta-lyase: JYB85_07710.
* 3-Sulfino-L-alanine => 3-Sulfinylpyruvate. 3-Sulfino-L-alanine + 2-Oxoglutarate <=> 3-Sulfinylpyruvate + L-Glutamate (R02619, EC 2.6.1.1). Catalysed by aspartate aminotransferase: JYB85_09190.
* Mercaptopyruvate => Pyruvate. Mercaptopyruvate + Thioredoxin <=> Hydrogen sulfide + Pyruvate + Thioredoxin disulfide (R03105, EC 2.8.1.2). Catalysed by thiosulfate/3-mercaptopyruvate sulfurtransferase: JYB85_03780.
* L-Cysteine <=> Mercaptopyruvate. L-Cysteine + 2-Oxoglutarate <=> Mercaptopyruvate + Glutamate (R00896, EC 2.6.1.1). Catalysed by aspartate aminotransferase: JYB85_09190.
* L-Cysteate <=> 3-Sulfopyruvate. L-Cysteate + 2-Oxoglutarate <=> 3-Sulfopyruvate + L-Glutamate (R02433, EC 2.6.1.1). Catalysed by aspartate aminotransferase: JYB85_09190.
* L-Cysteine <=> D-Cysteine (R00903, EC 5.1.1.10). Catalysed by amino-acid racemase: JYB85_13185.
* L-Cystine => Thiocysteine. L-Cystine + H2O <=> Pyruvate + Ammonia + Thiocysteine (R02408, EC 4.4.1.13). Catalysed by cysteine-S-conjugate beta-lyase: JYB85_07710.
* L-Serine => Dehydroalanine. L-Serine <=> Dehydroalanine + H2O (R00590, EC 4.3.1.17). Catalysed by L-serine dehydratase: JYB85_07040.
* O-Phospho-L-serine <=> 3-Phosphonooxypyruvate. O-Phospho-L-serine + 2-Oxoglutarate <=> 3-Phosphonooxypyruvate + L-Glutamate (R04173, EC 2.6.1.52). Catalysed by phosphoserine aminotransferase: serC (JYB85_09195).
* 3-Phosphonooxypyruvate <=> 3-Phospho-D-glycerate. 3-Phospho-D-glycerate + NAD+ <=> 3-Phosphonooxypyruvate + NADH + H+ (R01513, EC 1.1.1.95). Catalysed by D-3-phosphoglycerate dehydrogenase / 2-oxoglutarate reductase: serA (JYB85_03295).
* O-Phospho-L-serine => L-Cysteine. O-Phospho-L-serine + Hydrogen sulfide <=> L-Cysteine + Orthophosphate (R07274, EC 2.5.1.47). Catalysed by cysteine synthase: JYB85_08700, cysK.
* L-Methionine S-oxide => L-Methionine. L-Methionine + Thioredoxin disulfide + H2O <=> L-Methionine S-oxide + Thioredoxin (R02025, EC 1.8.4.14). Catalysed by L-methionine (R)-S-oxide reductase: JYB85_10070.
* (2R)-3-Sulfolactate <=> 3-Sulfopyruvate. (2R)-3-Sulfolactate + NAD+ <=> 3-Sulfopyruvate + NADH + H+ (R07136, EC 1.1.1.37). Catalysed by malate dehydrogenase: mdh (JYB85_15025).

## Compounds on the reference map, across all species
S-Adenosyl-L-methionine; S-Adenosyl-L-homocysteine; Pyruvate; L-Alanine; L-Aspartate; Glutathione; Sulfate; L-Serine; L-Methionine; Sulfite; L-Cysteine; 2-Oxobutanoate; L-Homocysteine; 5'-Methylthioadenosine; 3-Phospho-D-glycerate; L-Homoserine; Hydrogen sulfide; Methanethiol; L-Aspartate 4-semialdehyde; L-Cystine; L-Cysteate; 3-Sulfino-L-alanine; D-Cysteine; Mercaptopyruvate; O-Acetyl-L-serine; O-Phospho-L-serine; O-Acetyl-L-homoserine; O-Succinyl-L-homoserine; S-Adenosylmethioninamine; 4-Methylthio-2-oxobutanoic acid; 1-Aminocyclopropane-1-carboxylate; L-Homocystine; Thiocysteine; Dehydroalanine; L-Cystathionine; (S)-2-Aminobutanoate; L-Methionine S-oxide; 4-Phospho-L-aspartate; 5-Methylthio-D-ribose; N-Formylmethionine; 3-Phosphonooxypyruvate; S-Inosyl-L-homocysteine; S-Ribosyl-L-homocysteine; S-Methyl-5-thio-D-ribose 1-phosphate; S-Methyl-5-thio-D-ribulose 1-phosphate; Nicotianamine; Aminoacyl-L-methionine; S-Glutathionyl-L-cysteine; 3-Sulfinylpyruvate; 3-Sulfopyruvate; 3-Mercaptolactate; S-Sulfo-L-cysteine; Ethylene; 3-(Methylthio)propanoate; Sulfur dioxide; 1-Deoxy-D-xylulose 5-phosphate; HSO3-; (S)-3-Sulfolactate; (2R)-3-Sulfolactate; 1,2-Dihydroxy-5-(methylthio)pent-1-en-3-one; 2,3-Diketo-5-methylthiopentyl-1-phosphate; 2-Hydroxy-3-keto-5-methylthiopentenyl-1-phosphate; N-Acyl-L-homoserine lactone; 5'-S-Methyl-5'-thioinosine; gamma-L-Glutamyl-L-2-aminobutyrate; Ophthalmate; S-Methyl-1-thio-D-xylulose 5-phosphate

## Modules complete in this genome
* Cysteine biosynthesis, serine => cysteine (M00021)
* Methionine biosynthesis, aspartate => homoserine => methionine (M00017)

## Related pathways
* Glycolysis / Gluconeogenesis; Alanine, aspartate and glutamate metabolism; Glycine, serine and threonine metabolism; Valine, leucine and isoleucine biosynthesis; Taurine and hypotaurine metabolism; Glutathione metabolism; Pyruvate metabolism; Propanoate metabolism; Pantothenate and CoA biosynthesis; Terpenoid backbone biosynthesis; Sulfur metabolism
